Path2Models BMID000000141088: Fatty acid degradation
Organism: Caenorhabditis briggsae
34 reactions and 44 genes.
The model assigns no subsystems; reactions are grouped by the KEGG pathway of their KEGG reaction, so a group may be only a fragment of its pathway. Arrows are two-way because the pipeline did not curate directions.

reaction | equation | compartment | EC | gene rule | PMID
MNXR348_i: myristoyl-CoA:acetylCoA C-myristoyltransferase | CoA + 3-oxopalmitoyl-CoA(4-) <-> acetyl-CoA(4-) + myristoyl-CoA(4-) | intracellular | 2.3.1.155, 2.3.1.16, 2.3.1.9 | CBG06885 or CBG24278 | -
MNXR347_i: Lauroyl-CoA:acetyl-CoA C-acyltransferase | CoA + 3-oxotetradecanoyl-CoA <-> acetyl-CoA(4-) + lauroyl-CoA(4-) | intracellular | 2.3.1.155, 2.3.1.16, 2.3.1.9 | CBG06885 or CBG24278 | -
MNXR346_i: Decanoyl-CoA:acetyl-CoA C-acyltransferase | CoA + 3-oxolauroyl-CoA <-> acetyl-CoA(4-) + decanoyl-CoA | intracellular | 2.3.1.155, 2.3.1.16, 2.3.1.9 | CBG06885 or CBG24278 | -
MNXR345_i: Octanoyl-CoA:acetyl-CoA C-acyltransferase | CoA + 3-oxodecanoyl-CoA <-> acetyl-CoA(4-) + octanoyl-CoA(4-) | intracellular | 2.3.1.155, 2.3.1.16, 2.3.1.9 | CBG06885 or CBG24278 | -
MNXR344_i: Hexanoyl-CoA:acetyl-CoA C-acyltransferase | CoA + 3-oxooctanoyl-CoA <-> acetyl-CoA(4-) + hexanoyl-CoA | intracellular | 2.3.1.155, 2.3.1.16, 2.3.1.9 | CBG06885 or CBG24278 | -
MNXR343_i: butanoyl-CoA:acetyl-CoA C-butanoyltransferase | CoA + 3-oxohexanoyl-CoA <-> acetyl-CoA(4-) + butanoyl-CoA | intracellular | 2.3.1.155, 2.3.1.16, 2.3.1.9 | CBG06885 or CBG24278 or CBG24740 or CBG24741 | -
MNXR341_i: Acetyl-CoA:acetyl-CoA C-acetyltransferase | CoA + acetoacetyl-CoA(4-) <-> 2 acetyl-CoA(4-) | intracellular | 2.3.1.16, 2.3.1.9 | CBG24740 or CBG24741 | -
MNXR54960_i: Butanoyl-CoA:oxygen 2-oxidoreductase | H(+) + crotonoyl-CoA(4-) + FADH2 <-> H(+) + butanoyl-CoA + FAD | intracellular | 1.3.3.6, 1.3.8.1, 1.3.8.7, 1.3.99.-, 1.3.99.2, 1.3.99.3 | CBG12633 or CBG12644 or CBG12664 or CBG02501 or CBG15945 or CBG15946 or CBG05491 or CBG05550 or CBG07943 or CBG07946 or CBG07947 or CBG10043 or CBG16008 | -
MNXR54961_i: Hexanoyl-CoA:(acceptor) 2,3-oxidoreductase | H(+) + FADH2 + trans-hex-2-enoyl-CoA <-> H(+) + hexanoyl-CoA + FAD | intracellular | 1.3.3.6, 1.3.8.1, 1.3.8.7, 1.3.8.8, 1.3.99.-, 1.3.99.13, 1.3.99.2, 1.3.99.3 | CBG12633 or CBG12644 or CBG12664 or CBG02501 or CBG15945 or CBG15946 or CBG05491 or CBG05550 or CBG07943 or CBG07946 or CBG07947 or CBG10043 or CBG16008 or CBG02814 or CBG18225 | -
MNXR54962_i: Octanoyl-CoA:oxygen 2-oxidoreductase | H(+) + octanoyl-CoA(4-) + FAD <-> H(+) + FADH2 + trans-oct-2-enoyl-CoA | intracellular | 1.3.3.6, 1.3.8.7, 1.3.8.8, 1.3.99.-, 1.3.99.13, 1.3.99.3 | CBG02501 or CBG15945 or CBG15946 or CBG05491 or CBG05550 or CBG07943 or CBG07946 or CBG07947 or CBG10043 or CBG16008 or CBG02814 or CBG18225 | -
MNXR1867_i: (S)-Hydroxyoctanoyl-CoA hydro-lyase | H2O + trans-oct-2-enoyl-CoA <-> (S)-3-hydroxyoctanoyl-CoA | intracellular | 4.2.1.17, 4.2.1.74 | CBG10003 or CBG12562 | -
MNXR2902_i: (S)-hydroxyoctanoyl-CoA:NAD+ oxidoreductase | H(+) + NADH(2-) + 3-oxooctanoyl-CoA <-> (S)-3-hydroxyoctanoyl-CoA + NAD(+) | intracellular | 1.1.1.211, 1.1.1.35 | CBG12562 or CBG03387 or CBG03388 or CBG10094 or CBG16139 | -
MNXR2906_i: (S)-3-Hydroxyhexadecanoyl-CoA:NAD+ oxidoreductase | H(+) + NADH(2-) + 3-oxopalmitoyl-CoA(4-) <-> NAD(+) + (S)-3-hydroxypalmitoyl-CoA | intracellular | 1.1.1.211, 1.1.1.35 | CBG12562 or CBG03387 or CBG03388 or CBG10094 or CBG16139 | -
MNXR1871_i: (S)-3-Hydroxyhexadecanoyl-CoA hydro-lyase | H2O + (E)-hexadec-2-enoyl-CoA <-> (S)-3-hydroxypalmitoyl-CoA | intracellular | 4.2.1.17, 4.2.1.74 | CBG10003 or CBG12562 | -
MNXR2905_i: (S)-3-Hydroxytetradecanoyl-CoA:NAD+ oxidoreductase | H(+) + NADH(2-) + 3-oxotetradecanoyl-CoA <-> (S)-3-hydroxytetradecanoyl-CoA + NAD(+) | intracellular | 1.1.1.211, 1.1.1.35 | CBG12562 or CBG03387 or CBG03388 or CBG10094 or CBG16139 | -
MNXR1870_i: (S)-3-Hydroxytetradecanoyl-CoA hydro-lyase | H2O + trans-tetradec-2-enoyl-CoA <-> (S)-3-hydroxytetradecanoyl-CoA | intracellular | 4.2.1.17, 4.2.1.74 | CBG10003 or CBG12562 | -
MNXR2904_i: (S)-3-hydroxydodecanoyl-CoA:NAD+ oxidoreductase | H(+) + NADH(2-) + 3-oxolauroyl-CoA <-> (S)-3-hydroxylauroyl-CoA + NAD(+) | intracellular | 1.1.1.211, 1.1.1.35 | CBG12562 or CBG03387 or CBG03388 or CBG10094 or CBG16139 | -
MNXR1869_i: (S)-3-Hydroxydodecanoyl-CoA hydro-lyase | H2O + trans-dodec-2-enoyl-CoA(4-) <-> (S)-3-hydroxylauroyl-CoA | intracellular | 4.2.1.17, 4.2.1.74 | CBG10003 or CBG12562 | -
MNXR2903_i: (S)-hydroxydecanoyl-CoA:NAD+ oxidoreductase | H(+) + NADH(2-) + 3-oxodecanoyl-CoA <-> (S)-3-hydroxydecanoyl-CoA + NAD(+) | intracellular | 1.1.1.211, 1.1.1.35 | CBG12562 or CBG03387 or CBG03388 or CBG10094 or CBG16139 | -
MNXR1868_i: (S)-Hydroxydecanoyl-CoA hydro-lyase | H2O + trans-dec-2-enoyl-CoA <-> (S)-3-hydroxydecanoyl-CoA | intracellular | 4.2.1.17, 4.2.1.74 | CBG10003 or CBG12562 | -
MNXR2901_i: (S)-hydroxyhexanoyl-CoA:NAD+ oxidoreductase | H(+) + NADH(2-) + 3-oxohexanoyl-CoA <-> (S)-3-hydroxyhexanoyl-CoA + NAD(+) | intracellular | 1.1.1.211, 1.1.1.35 | CBG12562 or CBG03387 or CBG03388 or CBG10094 or CBG16139 | -
MNXR1866_i: (S)-Hydroxyhexanoyl-CoA hydro-lyase | H2O + trans-hex-2-enoyl-CoA <-> (S)-3-hydroxyhexanoyl-CoA | intracellular | 4.2.1.-, 4.2.1.17, 4.2.1.74 | CBG10003 or CBG12562 | -
MNXR2899_i: (S)-3-Hydroxybutanoyl-CoA:NAD+ oxidoreductase | H(+) + NADH(2-) + acetoacetyl-CoA(4-) <-> (S)-3-hydroxybutanoyl-CoA(4-) + NAD(+) | intracellular | 1.1.1.157, 1.1.1.211, 1.1.1.35 | CBG03387 or CBG03388 or CBG10094 or CBG16139 | -
MNXR1863_i: (S)-3-Hydroxybutanoyl-CoA hydro-lyase | H2O + crotonoyl-CoA(4-) <-> (S)-3-hydroxybutanoyl-CoA(4-) | intracellular | 4.2.1.-, 4.2.1.116, 4.2.1.17, 4.2.1.55 | CBG10003 or CBG12562 | -
MNXR5765_i: primary_alcohol:NAD+ oxidoreductase | H(+) + NADH(2-) + aldehyde <-> NAD(+) + a primary alcohol | intracellular | 1.1.1.1, 1.1.1.71 | CBG17892 or CBG23238 or CBG23239 | -
MNXR5569_i: Aldehyde:NAD+ oxidoreductase | H2O + aldehyde + NAD(+) <-> 2 H(+) + NADH(2-) + fatty acid anion | intracellular | 1.2.1.3, 1.2.1.5 | CBG09070 or CBG09190 or CBG18932 or CBG23008 | -
MNXR54963_i: Decanoyl-CoA:(acceptor) 2,3-oxidoreductase | H(+) + FADH2 + trans-dec-2-enoyl-CoA <-> H(+) + decanoyl-CoA + FAD | intracellular | 1.3.3.6, 1.3.8.7, 1.3.8.8, 1.3.99.-, 1.3.99.13, 1.3.99.3 | CBG02501 or CBG15945 or CBG15946 or CBG05491 or CBG05550 or CBG07943 or CBG07946 or CBG07947 or CBG10043 or CBG16008 or CBG02814 or CBG18225 | -
MNXR54964_i: Lauroyl-CoA:(acceptor) 2,3-oxidoreductase | H(+) + lauroyl-CoA(4-) + FAD <-> H(+) + FADH2 + trans-dodec-2-enoyl-CoA(4-) | intracellular | 1.3.3.6, 1.3.8.7, 1.3.8.8, 1.3.99.-, 1.3.99.13, 1.3.99.3 | CBG02501 or CBG15945 or CBG15946 or CBG05491 or CBG05550 or CBG07943 or CBG07946 or CBG07947 or CBG10043 or CBG16008 or CBG02814 or CBG18225 | -
MNXR54965_i: Tetradecanoyl-CoA:(acceptor) 2,3-oxidoreductase | H(+) + myristoyl-CoA(4-) + FAD <-> H(+) + FADH2 + trans-tetradec-2-enoyl-CoA | intracellular | 1.3.3.6, 1.3.8.7, 1.3.8.8, 1.3.8.9, 1.3.99.-, 1.3.99.13, 1.3.99.3 | CBG02501 or CBG15945 or CBG15946 or CBG05491 or CBG05550 or CBG07943 or CBG07946 or CBG07947 or CBG10043 or CBG16008 or CBG13088 or CBG02814 or CBG18225 | -
MNXR41664_i: cis,cis-3,6-Dodecadienoyl-CoA delta3-cis-delta2-trans-isomerase | trans,cis-Lauro-2,6-dienoyl-CoA <-> cis,cis-3,6-Dodecadienoyl-CoA | intracellular | 5.3.3.8 | CBG03009 | -
MNXR55598_i: Glutaryl-CoA:(acceptor) 2,3-oxidoreductase (decarboxylating) | H(+) + CO(2) + crotonoyl-CoA(4-) + FADH2 <-> 2 H(+) + glutaryl-CoA(5-) + FAD | intracellular | 1.3.8.6, 1.3.99.7 | CBG02861 | -
MNXR54966_i: Palmitoyl-CoA:oxygen 2-oxidoreductase | H(+) + palmitoyl-CoA + FAD <-> H(+) + FADH2 + (E)-hexadec-2-enoyl-CoA | intracellular | 1.3.3.6, 1.3.8.7, 1.3.8.8, 1.3.8.9, 1.3.99.-, 1.3.99.13, 1.3.99.3 | CBG02501 or CBG15945 or CBG15946 or CBG05491 or CBG05550 or CBG07943 or CBG07946 or CBG07947 or CBG10043 or CBG16008 or CBG13088 or CBG02814 or CBG18225 | -
MNXR2003_i: Palmitate:CoA ligase (AMP-forming) | diphosphate(3-) + AMP + palmitoyl-CoA <-> palmitate + CoA + ATP | intracellular | 6.2.1.12, 6.2.1.3 | CBG04390 or CBG05109 or CBG08359 or CBG12133 or CBG14783 or CBG15311 or CBG18981 | -
MNXR1001_i: Palmitoyl-CoA:L-carnitine O-palmitoyltransferase | (R)-carnitine + palmitoyl-CoA <-> CoA + (S)-palmitoylcarnitine | intracellular | 2.3.1.21 | CBG06027 or CBG07886 | -

Genes: CBG10003, CBG12562, CBG03387, CBG03388, CBG10094, CBG16139, CBG06885, CBG24278, CBG24740, CBG24741, CBG12633, CBG12644, CBG12664, CBG02501, CBG15945, CBG15946, CBG05491, CBG05550, CBG07943, CBG07946, CBG07947, CBG10043, CBG16008, CBG02814, CBG18225, CBG03009, CBG17892, CBG23238, CBG23239, CBG02861, CBG13088, CBG09070, CBG09190, CBG18932, CBG23008, CBG04390, CBG05109, CBG08359, CBG12133, CBG14783, CBG15311, CBG18981, CBG06027, CBG07886